A KEGG organism pathway
Organism: Nanoarchaeum equitans (Prokaryotes > Archaea > Nanobdellota > Nanoarchaeum)
The steps and any description are KEGG's general ones. This genome's genes are matched to them by orthology.

Reactions
dUDP <=> dUTP. ATP + dUDP <=> ADP + dUTP (R02331, EC 2.7.4.6). Catalysed by nucleoside-diphosphate kinase: NEQ307.
dUMP => dTMP. 5,10-Methylenetetrahydrofolate + dUMP + NADPH + H+ <=> Tetrahydrofolate + dTMP + NADP+ (R06613, EC 2.1.1.148). Catalysed by thymidylate synthase (FAD): NEQ015.
dTDP <=> dTTP. ATP + dTDP <=> ADP + dTTP (R02093, EC 2.7.4.6). Catalysed by nucleoside-diphosphate kinase: NEQ307.
UDP <=> UTP. ATP + UDP <=> ADP + UTP (R00156, EC 2.7.4.6). Catalysed by nucleoside-diphosphate kinase: NEQ307.
CTP <=> CDP. ATP + CDP <=> ADP + CTP (R00570, EC 2.7.4.6). Catalysed by nucleoside-diphosphate kinase: NEQ307.
UTP => dUTP. UTP + Formate <=> dUTP + CO2 + H2O (R11635, EC 1.1.98.6). Catalysed by ribonucleoside-triphosphate reductase (formate): NEQ345.
dCDP <=> dCTP. ATP + dCDP <=> ADP + dCTP (R02326, EC 2.7.4.6). Catalysed by nucleoside-diphosphate kinase: NEQ307.
2'-Deoxy-5-hydroxymethylcytidine-5'-diphosphate => 2'-Deoxy-5-hydroxymethylcytidine-5'-triphosphate. 2'-Deoxy-5-hydroxymethylcytidine-5'-diphosphate + ATP <=> 2'-Deoxy-5-hydroxymethylcytidine-5'-triphosphate + ADP (R00139, EC 2.7.4.6). Catalysed by nucleoside-diphosphate kinase: NEQ307.
dCTP => dUTP. dCTP + H2O <=> dUTP + Ammonia (R02325, EC 3.5.4.13). Catalysed by dCTP deaminase: NEQ316, NEQ329.
CTP => dCTP. CTP + Formate <=> dCTP + CO2 + H2O (R11636, EC 1.1.98.6). Catalysed by ribonucleoside-triphosphate reductase (formate): NEQ345.

This pathway is Pyrimidine metabolism - Nanoarchaeum equitans.
KEGG pathway neq00240
Class: Metabolism > Nucleotide metabolism
